Pathway: O-Antigen repeat unit biosynthesis - Deinococcus grandis
KEGG pathway dga00542
Organism: Deinococcus grandis (Prokaryotes > Bacteria > Deinococcota > Deinococcus)
Projected from a reference pathway through KEGG orthologs, so not all of it need apply to this organism.
Class: Metabolism > Glycan biosynthesis and metabolism

[Genes]
- DEGR_16920: undecaprenyl-phosphate alpha-N-acetylglucosaminyl 1-phosphate transferase [K02851; EC 2.7.8.33, 2.7.8.35]
